2315729.3 (emmamglass/ProbioticsAndWomensHealth): Tetracycline biosynthesis
Organism: Paenibacillus ottowii
3 reactions and 2 genes.
The model file names no subsystems; reactions are grouped by the subsystem or pathway that their identifiers have in BiGG, VMH, KEGG or MetaCyc, so a group may be only a fragment of its pathway.

- 6-Methylpretetramide + NADPH + O2 + H+ => 4-Hydroxy-6-methylpretetramide + H2O + NADP in the cytosol. 6-methylpretetramide,NADPH:oxygen oxidoreductase (4-hydroxylating) (EC 1.14.-.-, 1.14.13.232), encoded by ag:AAZ78329.
- Anhydro-7-chlorotetracycline + NADPH + O2 + H+ => 5a,11a-Dehydro-7-chlorotetracycline + H2O + NADP in the cytosol. anhydrochlortetracycline,NADPH:oxygen oxidoreductase (6-hydroxylating) (EC 1.14.13.38), encoded by ag:AAZ78342.
- Anhydrotetracycline + NADPH + O2 + H+ => 12-Dehydrotetracycline + H2O + NADP in the cytosol. anhydrotetracycline,NADPH:oxygen oxidoreductase (6-hydroxylating) (EC 1.14.13.38), encoded by ag:AAZ78342.

Genes: ag:AAZ78329, ag:AAZ78342